A KEGG organism pathway
Organism: Cohnella abietis (Prokaryotes > Bacteria > Bacilli > Cohnella)
The steps and any description are KEGG's general ones. This genome's genes are matched to them by orthology.

## Reaction sequence 1 (genes listed for only part of it)
1. D-Glucose 1-phosphate => UDP-glucose. UTP + D-Glucose 1-phosphate <=> Diphosphate + UDP-glucose (R00289, EC 2.7.7.9). Catalysed by UTP--glucose-1-phosphate uridylyltransferase: KCTCHS21_11640, gtaB (KCTCHS21_14990), KCTCHS21_54900.
2. UDP-glucose => Amylose. Reaction R00292. No gene is listed for this step.
3. From the substrate of step 1: D-Glucose 1-phosphate => ADP-glucose. ATP + D-Glucose 1-phosphate <=> Diphosphate + ADP-glucose (R00948, EC 2.7.7.27). Catalysed by glucose-1-phosphate adenylyltransferase: glgC (KCTCHS21_24320), glgD (KCTCHS21_24330).
4. ADP-glucose => Amylose. ADP-glucose + Amylose <=> ADP + Amylose (R02421, EC 2.4.1.21). Catalysed by starch synthase: glgA (KCTCHS21_24340).
5. Amylose <=> Starch (R02110, EC 2.4.1.18). Catalysed by 1,4-alpha-glucan branching enzyme: KCTCHS21_24310.

## Further reactions
- D-Glucose 1-phosphate <=> D-Glucose 6-phosphate (R08639, EC 5.4.2.2). Catalysed by phosphoglucomutase: KCTCHS21_55940.
- D-Glucose 1-phosphate => CDP-glucose. CTP + D-Glucose 1-phosphate <=> Diphosphate + CDP-glucose (R00956, EC 2.7.7.33). Catalysed by glucose-1-phosphate cytidylyltransferase: rfbF (KCTCHS21_21030), yfnH (KCTCHS21_55330).
- D-Glucose => D-Glucose 6-phosphate. ATP + D-Glucose <=> ADP + D-Glucose 6-phosphate (R00299, EC 2.7.1.2). Catalysed by glucokinase: glcK (KCTCHS21_05110), glkA2 (KCTCHS21_06770), KCTCHS21_09620, KCTCHS21_17890, KCTCHS21_48210.
- beta-D-Glucose 1-phosphate <=> D-Glucose 6-phosphate (R11310, EC 5.4.2.6). Catalysed by beta-phosphoglucomutase: pgmB2 (KCTCHS21_43000), KCTCHS21_49970.
- D-Glucose 6-phosphate <=> D-Fructose 6-phosphate (R00771, EC 5.3.1.9). Catalysed by glucose-6-phosphate isomerase: pgi (KCTCHS21_14830); glucose-6-phosphate isomerase, archaeal: KCTCHS21_22470.
- alpha,alpha-Trehalose => alpha,alpha'-Trehalose 6-phosphate. alpha,alpha-Trehalose + Protein N(pi)-phospho-L-histidine <=> alpha,alpha'-Trehalose 6-phosphate + Protein histidine (R02780, EC 2.7.1.201). Catalysed by sugar PTS system EIIA component: KCTCHS21_52310.
- Cellobiose => D-Glucose. Cellobiose + H2O <=> 2 D-Glucose (R00306, EC 3.2.1.21). Catalysed by beta-glucosidase: KCTCHS21_10950, KCTCHS21_18110, KCTCHS21_41960, bglX (KCTCHS21_52170), KCTCHS21_59120, KCTCHS21_59140.
- 6-Phospho-beta-D-glucosyl-(1,4)-D-glucose => D-Glucose 6-phosphate + D-Glucose. 6-Phospho-beta-D-glucosyl-(1,4)-D-glucose + H2O <=> D-Glucose + D-Glucose 6-phosphate (R00839, EC 3.2.1.86). Catalysed by 6-phospho-beta-glucosidase: licH (KCTCHS21_07850), celF (KCTCHS21_57000).
- Cellulose => Cellodextrin. Cellulose + H2O <=> Cellulose + Cellodextrin (R11307, EC 3.2.1.4). Catalysed by endoglucanase: KCTCHS21_20790.
- Cellodextrin => Cellobiose + D-Glucose. Cellodextrin + (n-2) H2O <=> (n-2) D-Glucose + Cellobiose (R02887, EC 3.2.1.21). Catalysed by beta-glucosidase: KCTCHS21_10950, KCTCHS21_18110, KCTCHS21_41960, bglX, KCTCHS21_59120, KCTCHS21_59140.
- Cellodextrin <=> Cellobiose (R11308, EC 3.2.1.4). Catalysed by endoglucanase: KCTCHS21_20790.
- Maltose => D-Glucose. Maltose + H2O <=> 2 D-Glucose (R00028, EC 3.2.1.20). Catalysed by alpha-glucosidase: KCTCHS21_05590.
- Maltose => D-Glucose + beta-D-Glucose 1-phosphate. Maltose + Orthophosphate <=> D-Glucose + beta-D-Glucose 1-phosphate (R01555, EC 2.4.1.8). Catalysed by maltose phosphorylase: KCTCHS21_49960.
- Maltose => Maltose 6'-phosphate. Protein N(pi)-phospho-L-histidine + Maltose <=> Protein histidine + Maltose 6'-phosphate (R04111, EC 2.7.1.208). Catalysed by sugar PTS system EIIA component: KCTCHS21_52310.
- Dextrin => D-Glucose. Dextrin + H2O <=> D-Glucose + Dextrin (R01791, EC 3.2.1.10). Catalysed by oligo-1,6-glucosidase: malL_1 (KCTCHS21_05600), malL_2 (KCTCHS21_33360).
- Sucrose => D-Glucose + D-Fructose. Sucrose + H2O <=> D-Fructose + D-Glucose (R00801, EC 3.2.1.10, 3.2.1.20). Catalysed by oligo-1,6-glucosidase: malL_1, malL_2; alpha-glucosidase: KCTCHS21_05590.
- D-Fructose => D-Fructose 6-phosphate. ATP + D-Fructose <=> ADP + D-Fructose 6-phosphate (R00760, EC 2.7.1.4). Catalysed by fructokinase: scrK (KCTCHS21_22370), gmuE (KCTCHS21_52020).
- Isomaltose => D-Glucose. Isomaltose + H2O <=> alpha-D-Glucose + D-Glucose (R01718, EC 3.2.1.10). Catalysed by oligo-1,6-glucosidase: malL_1, malL_2.
- beta-D-Glucoside => D-Glucose. beta-D-Glucoside + H2O <=> D-Glucose + ROH (R03527, EC 3.2.1.21). Catalysed by beta-glucosidase: KCTCHS21_10950, KCTCHS21_18110, KCTCHS21_41960, bglX, KCTCHS21_59120, KCTCHS21_59140.

The pathway described above: Starch and sucrose metabolism - Cohnella abietis
KEGG pathway cohn00500
Class: Metabolism > Carbohydrate metabolism

## Modules complete in this genome
- Glycogen biosynthesis, glucose-1P => glycogen/starch (M00854)
